Organism: Mus musculus (translated from human by orthology)
Evidence: text mining, prediction, high-throughput screens or automatic expansion of pathway diagrams; not curated as such by hand

Text-mined or predicted regulation:
Csnk1a1 acts on [this gene product] [Sparser; PMID 25500533, 29793495]
Tlr2 acts on [this gene product] [REACH; PMID 25703537, 32508566]
Chek1 (Serine/threonine-protein kinase Chk1) acts on [this gene product] [REACH; PMID 22952710]
Clec7a acts on [this gene product] [REACH; PMID 22723946]
Csk (Tyrosine-protein kinase CSK) acts on [this gene product] [Sparser; PMID 22723946]
Map3k7 (Mitogen-activated protein kinase kinase kinase 7) acts on [this gene product] [RLIMS-P; PMID 22723946]
Mycbp2 (E3 ubiquitin-protein ligase MYCBP2) acts on [this gene product] [REACH; PMID 22723946]
Myd88 (Myeloid differentiation primary response protein MyD88) acts on [this gene product] [REACH; PMID 22723946]
Nfkbia (NF-kappa-B inhibitor alpha) acts on [this gene product] [Sparser; PMID 28443359]
Tlr4 (Toll-like receptor 4) acts on [this gene product] [REACH; PMID 32508566]
Tlr7 (Toll-like receptor 7) acts on [this gene product] [Sparser; PMID 22723946]
Tlr9 (Toll-like receptor 9) acts on [this gene product] [Sparser; PMID 22723946]
Transcription factors without a cited paper, each regulates transcription of [this gene product]: Bach2 [JASPAR, ReMap, DoRothEA confidence C]; Cebpa, E2f4, Foxa1, Gata3, Stat1, Tal1, Tfap2c, Tp53 [PAZAR, DoRothEA confidence D]; Cebpb, Ep300, Rad21 [ENCODE-distal]; Ctcf [ENCODE-distal, PAZAR, DoRothEA confidence D]; Hoxa9, Mef2c, Pax8, Spib, Terf2 [ReMap, DoRothEA confidence D]
Phosphorylation at Ser910 by Tbk1 [REACH, Sparser; PMID 22723946, 32210756]; Ikbke [REACH, Sparser; PMID 22723946, 32210756]; Chuk [REACH, Sparser; PMID 22723946]; Ikbkb [REACH, Sparser; PMID 22723946]; Tlr2 [REACH; PMID 25703537]; Csnk1a1 [Sparser; PMID 25500533]; Nfkbia [Sparser; PMID 28443359]
Phosphorylation at Ser935 by Tbk1 [REACH, Sparser; PMID 22723946, 32210756]; Ikbke [REACH, Sparser; PMID 22723946, 32210756]; Tlr2 [REACH; PMID 25703537, 32508566]; Csnk1a1 [Sparser; PMID 25500533, 29793495]; Chuk [REACH, Sparser; PMID 22723946]; Ikbkb [REACH, Sparser; PMID 22723946]; Nfkbia [Sparser; PMID 28443359]; Myd88 [REACH; PMID 22723946]; Mycbp2 [REACH; PMID 22723946]; Clec7a [REACH; PMID 22723946]; Rab29 [REACH; PMID 29212815]; Pak6 [REACH; PMID 29311810]; Chek1 [REACH; PMID 22952710]; Tlr4 [REACH; PMID 32508566]; Map3k7 [RLIMS-P; PMID 22723946]; Csk [Sparser; PMID 22723946]; Tlr7 [Sparser; PMID 22723946]; Tlr9 [Sparser; PMID 22723946]
Phosphorylation at Ser973 by Rab29 [REACH; PMID 29212815]

Target: Lrrk2
Identifier: Q5S006
Protein name: Leucine-rich repeat serine/threonine-protein kinase 2